Cytoskeleton organisation > microfilament network > actin polymerisation > actin-depolymerizing factor (ADF)
Brassica napus, MapMan bin assignment (PLAZA 5.0)

Identifier: 20.2.2.8
Parent bin: Cytoskeleton organisation > microfilament network > actin polymerisation

Genes assigned to this bin (37):
- A03p63190
- C09p41730
- C01p21130
- A08p21080
- C05p00300
- C03p13210
- C02p12040
- A09p00370
- A10p17120
- C03p13200
- C07p54450
- A03p11410
- A01p03570
- C07p60830
- A05p14400
- A10p00290
- C09p00530
- C02p12030
- C01p03860
- C03p18350
- C04p19160
- A02p06730
- C06p02540
- A03p56120
- A06p21120
- A10p09960
- A01p16850
- A02p11870
- A03p45940
- C08p53830
- C03p70320
- C03p57350
- A03p15700
- C09p52420
- C08p09560
- A03p11420
- C02p19840
